# ABC transporters - Mycolicibacterium grossiae
KEGG pathway mgro02010
Organism: Mycolicibacterium grossiae (Prokaryotes > Bacteria > Actinomycetota > Mycolicibacterium)
Projected from a reference pathway through KEGG orthologs, so not all of it need apply to this organism.
Class: Environmental Information Processing > Membrane transport

The ATP-binding cassette (ABC) transporters form one of the largest known protein families, and are widespread in bacteria, archaea, and eukaryotes. They couple ATP hydrolysis to active transport of a wide variety of substrates such as ions, sugars, lipids, sterols, peptides, proteins, and drugs. The structure of a prokaryotic ABC transporter usually consists of three components; typically two integral membrane proteins each having six transmembrane segments, two peripheral proteins that bind and hydrolyze ATP, and a periplasmic (or lipoprotein) substrate-binding protein. Many of the genes for the three components form operons as in fact observed in many bacterial and archaeal genomes. On the other hand, in a typical eukaryotic ABC transporter, the membrane spanning protein and the ATP-binding protein are fused, forming a multi-domain protein with the membrane-spanning domain (MSD) and the nucleotide-binding domain (NBD).

Interactions and regulation (reference wiring, genes placed by orthology)
Sulfate/Thiosulfate is linked to the complex of cysA + cysW + cysT (relation type not given).
Orthophosphate is linked to the complex of FZ046_01950 [pstB] + pstA + pstC + pstS (relation type not given).
L-Glutamine is linked to the complex of FZ046_26710 [glnQ] + FZ046_26715 [glnH] (relation type not given).
Lipopolysaccharide is linked to the complex of FZ046_04475 [wzt] + FZ046_04485 [wzm] (relation type not given).
Taurine is linked to the complex of FZ046_06085 [tauB] + FZ046_06095 [tauC] + FZ046_06090 [tauA] (relation type not given).
Alkanesulfonate is linked to the complex of FZ046_21540 [ssuB]/FZ046_10860 [ssuB]/FZ046_14885 [ssuB] + FZ046_21545 [ssuC]/FZ046_14895 [ssuC]/FZ046_10855 [ssuC] + FZ046_21535 [ssuA]/FZ046_14890 [ssuA]/FZ046_10850 [ssuA] (relation type not given).
Spermidine/Putrescine is linked to the complex of FZ046_21370 [potA] + FZ046_21380 [potB] + FZ046_21385 [potC] + FZ046_21375 [potD] (relation type not given).
Fe3+ is linked to the complex of FZ046_16090 [afuC] + FZ046_16095 [afuB] + FZ046_16100 [afuA] (relation type not given).
Molybdate is linked to the complex of FZ046_19975 [modC] + modB + modA (relation type not given).
L-Cystine is linked to the complex of FZ046_04110 [tcyC] + FZ046_04105 [tcyA] (relation type not given).
L-Glutamate is linked to the complex of FZ046_16985 [gluA] + FZ046_16970 [gluD] + FZ046_16975 [gluC] + FZ046_16980 [gluB] (relation type not given).
Maltose/Maltodextrin is linked to ugpC/FZ046_21425 [msmX]/FZ046_17940 [msmX] (relation type not given).
Betaine/Choline/L-Proline is linked to the complex of FZ046_04330 [opuA]/FZ046_11400 [opuA] + FZ046_04320 [opuBD] group (FZ046_04320 [opuBD], FZ046_04325 [opuBD], FZ046_11395 [opuBD], FZ046_11405 [opuBD]) + FZ046_04335 [opuC]/FZ046_11410 [opuC] (relation type not given).
Galactose oligosaccharide/Cyclomaltodextrin/Maltodextrin is linked to ugpC/FZ046_21425 [msmX]/FZ046_17940 [msmX] (relation type not given).
L-Valine/L-Leucine/L-Isoleucine is linked to the complex of FZ046_19055 [livF] + FZ046_19050 [livG] + FZ046_19045 [livM] + FZ046_19040 [livH] + FZ046_19035 [livK] (relation type not given).
Melibiose/Raffinose/Isomaltotriose is linked to ugpC/FZ046_21425 [msmX]/FZ046_17940 [msmX] (relation type not given).
Mannitol/D-Sorbitol is linked to the complex of ugpC/FZ046_21425 [msmX]/FZ046_17940 [msmX] + FZ046_00765 [smoG] + FZ046_00770 [smoF] + FZ046_00775 [smoE] (relation type not given).
D-Methionine is linked to the complex of FZ046_23270 [metN] + FZ046_23275 [metI] + FZ046_23280 [metQ] (relation type not given).
Sucrose/Maltose/alpha,alpha-Trehalose is linked to ugpC/FZ046_21425 [msmX]/FZ046_17940 [msmX] (relation type not given).
alpha,alpha-Trehalose/Maltose is linked to the complex of FZ046_25805 [thuG] + FZ046_25810 [thuF] + FZ046_25815 [thuE] (relation type not given).
Glutathione is linked to the complex of FZ046_25440 [gsiA] + FZ046_25435 [gsiD] + FZ046_25430 [gsiC] + FZ046_25445 [gsiB] (relation type not given).
Cellobiose is linked to ugpC/FZ046_21425 [msmX]/FZ046_17940 [msmX] (relation type not given).
alpha-1,5-L-Arabinobiose/alpha-1,5-L-Arabinotriose/alpha-1,5-L-Arabinotetraose is linked to ugpC/FZ046_21425 [msmX]/FZ046_17940 [msmX] (relation type not given).
Chitobiose is linked to ugpC/FZ046_21425 [msmX]/FZ046_17940 [msmX] (relation type not given).
Phospholipid is linked to the complex of FZ046_11180 [mlaF] + FZ046_24160 [mlaE] group (FZ046_24160 [mlaE], FZ046_24165 [mlaE], FZ046_01835 [mlaE], FZ046_01840 [mlaE], FZ046_02470 [mlaE], FZ046_02475 [mlaE], FZ046_06020 [mlaE], FZ046_06025 [mlaE]) + FZ046_24130 [mlaD] group (FZ046_24130 [mlaD], FZ046_24135 [mlaD], FZ046_24140 [mlaD], FZ046_24145 [mlaD], FZ046_24150 [mlaD], FZ046_24155 [mlaD], FZ046_01805 [mlaD], FZ046_01810 [mlaD], FZ046_01815 [mlaD], FZ046_01820 [mlaD], FZ046_01825 [mlaD], FZ046_01830 [mlaD], FZ046_02440 [mlaD], FZ046_02445 [mlaD], FZ046_02450 [mlaD], FZ046_02455 [mlaD], FZ046_02460 [mlaD], FZ046_02465 [mlaD], FZ046_05990 [mlaD], FZ046_05995 [mlaD], FZ046_06000 [mlaD], FZ046_06005 [mlaD], FZ046_06010 [mlaD], FZ046_06015 [mlaD]) (relation type not given).
D-Glucose/D-Mannose is linked to ugpC/FZ046_21425 [msmX]/FZ046_17940 [msmX] (relation type not given).
AI-2/D-Ribose/D-Xylose is linked to the complex of FZ046_20075 [rbsA] + FZ046_20080 [rbsC] + xypA/FZ046_20085 [rbsB] (relation type not given).
Cobalt ion is linked to the complex of cbiQ + FZ046_16495 [cbiM] + FZ046_16510 [cbiO] + FZ046_16500 [cbiN] (relation type not given).
Nickel is linked to the complex of cbiQ + FZ046_16495 [cbiM] + FZ046_16510 [cbiO] (relation type not given).
D-Fructose is linked to the complex of FZ046_12780 [frcA] + FZ046_12775 [frcC] + FZ046_12770 [frcB] (relation type not given).
Biotin is linked to FZ046_22930 [ecfT]/FZ046_06820 [ecfT] (relation type not given).

Genes
FZ046_23175: sulfate/thiosulfate transport system substrate-binding protein [K23163]
cysT (FZ046_23170): sulfate ABC transporter permease subunit CysT [K02046]
cysW (FZ046_23165): sulfate ABC transporter permease subunit CysW [K02047]
cysA (FZ046_23160): sulfate ABC transporter ATP-binding protein [K02045; EC 7.3.2.3]
FZ046_06090: taurine transport system substrate-binding protein [K15551]
FZ046_06095: taurine transport system permease protein [K15552]
FZ046_06085: ABC transporter ATP-binding protein [K10831; EC 7.6.2.7]
FZ046_21535: sulfonate transport system substrate-binding protein [K15553]
FZ046_14890: sulfonate transport system substrate-binding protein [K15553]
FZ046_10850: sulfonate transport system substrate-binding protein [K15553]
FZ046_21545: sulfonate transport system permease protein [K15554]
FZ046_14895: sulfonate transport system permease protein [K15554]
FZ046_10855: sulfonate transport system permease protein [K15554]
FZ046_21540: ABC transporter ATP-binding protein [K15555; EC 7.6.2.14]
FZ046_10860: ABC transporter ATP-binding protein [K15555; EC 7.6.2.14]
FZ046_14885: ABC transporter ATP-binding protein [K15555; EC 7.6.2.14]
modA (FZ046_00600): molybdate ABC transporter substrate-binding protein [K02020]
modB (FZ046_19970): molybdate ABC transporter permease subunit [K02018]
FZ046_19975: ATP-binding cassette domain-containing protein [K02017; EC 7.3.2.5]
FZ046_16100: iron ABC transporter substrate-binding protein [K02012]
FZ046_16095: iron ABC transporter permease [K02011]
FZ046_16090: ABC transporter ATP-binding protein [K02010; EC 7.2.2.7]
FZ046_21375: spermidine/putrescine ABC transporter substrate-binding protein [K11069]
FZ046_21385: ABC transporter permease [K11070]
FZ046_21380: ABC transporter permease [K11071]
FZ046_21370: ABC transporter ATP-binding protein [K11072; EC 7.6.2.11]
FZ046_04335: ABC transporter substrate-binding protein [K05845]
FZ046_11410: glycine betaine ABC transporter substrate-binding protein [K05845]
FZ046_04320: ABC transporter permease [K05846]
FZ046_04325: ABC transporter permease [K05846]
FZ046_11395: ABC transporter permease [K05846]
FZ046_11405: ABC transporter permease [K05846]
FZ046_04330: ATP-binding cassette domain-containing protein [K05847; EC 7.6.2.9]
FZ046_11400: ATP-binding cassette domain-containing protein [K05847; EC 7.6.2.9]
ugpC (FZ046_25800): sn-glycerol-3-phosphate ABC transporter ATP-binding protein UgpC [K10112; EC 7.5.2.-]
FZ046_21425: ABC transporter ATP-binding protein [K10112; EC 7.5.2.-]
FZ046_17940: ABC transporter ATP-binding protein [K10112; EC 7.5.2.-]
ugpC (FZ046_00760): sn-glycerol-3-phosphate ABC transporter ATP-binding protein UgpC [K10112; EC 7.5.2.-]
FZ046_00775: sugar ABC transporter substrate-binding protein [K10227]
FZ046_00770: sugar ABC transporter permease [K10228]
FZ046_00765: carbohydrate ABC transporter permease [K10229]
FZ046_25815: extracellular solute-binding protein [K10236]
FZ046_25810: sugar ABC transporter permease [K10237]
FZ046_25805: carbohydrate ABC transporter permease [K10238]
FZ046_24130: MCE family protein [K02067]
FZ046_24135: MCE family protein [K02067]
FZ046_24140: MCE family protein [K02067]
FZ046_24145: MCE family protein [K02067]
FZ046_24150: MCE family protein [K02067]
FZ046_24155: MCE family protein [K02067]
FZ046_01805: MCE family protein [K02067]
FZ046_01810: MCE family protein [K02067]
FZ046_01815: MCE family protein [K02067]
FZ046_01820: MCE family protein [K02067]
FZ046_01825: MCE family protein [K02067]
FZ046_01830: MCE family protein [K02067]
FZ046_02440: MCE family protein [K02067]
FZ046_02445: MCE family protein [K02067]
FZ046_02450: MCE family protein [K02067]
FZ046_02455: MCE family protein [K02067]
FZ046_02460: MCE family protein [K02067]
FZ046_02465: MCE family protein [K02067]
FZ046_05990: MCE family protein [K02067]
FZ046_05995: virulence factor Mce family protein [K02067]
FZ046_06000: virulence factor Mce family protein [K02067]
FZ046_06005: MCE family protein [K02067]
FZ046_06010: virulence factor Mce family protein [K02067]
FZ046_06015: MCE family protein [K02067]
FZ046_24160: ABC transporter permease [K02066]
FZ046_24165: ABC transporter permease [K02066]
FZ046_01835: ABC transporter permease [K02066]
FZ046_01840: ABC transporter permease [K02066]
FZ046_02470: ABC transporter permease [K02066]
FZ046_02475: ABC transporter permease [K02066]
FZ046_06020: ABC transporter permease [K02066]
FZ046_06025: ABC transporter permease [K02066]
FZ046_11180: ATP-binding cassette domain-containing protein [K02065]
FZ046_20085: sugar ABC transporter substrate-binding protein [K10439]
xypA (FZ046_20090): sugar ABC transporter xylitol/L-sorbitol-binding protein XypA [K10439]
FZ046_20080: ABC transporter permease [K10440]
FZ046_20075: sugar ABC transporter ATP-binding protein [K10441; EC 7.5.2.7]
FZ046_12770: sugar ABC transporter substrate-binding protein [K10552]
FZ046_12775: ABC transporter permease [K10553]
FZ046_12780: sugar ABC transporter ATP-binding protein [K10554]
pstS (FZ046_01965): phosphate ABC transporter substrate-binding protein PstS [K02040]
pstC (FZ046_01960): phosphate ABC transporter permease subunit PstC [K02037]
pstA (FZ046_01955): phosphate ABC transporter permease PstA [K02038]
FZ046_01950: phosphate ABC transporter ATP-binding protein [K02036; EC 7.3.2.1]
FZ046_26715: ABC transporter permease subunit [K10036, K10037]
FZ046_26710: amino acid ABC transporter ATP-binding protein [K10038; EC 7.4.2.1]
FZ046_16980: glutamate ABC transporter substrate-binding protein [K10005]
FZ046_16975: amino acid ABC transporter permease [K10006]
FZ046_16970: amino acid ABC transporter permease [K10007]
FZ046_16985: amino acid ABC transporter ATP-binding protein [K10008; EC 7.4.2.1]
FZ046_04105: ABC transporter permease subunit [K02424, K10009]
FZ046_04110: amino acid ABC transporter ATP-binding protein [K10010; EC 7.4.2.1]
FZ046_19035: branched-chain amino acid ABC transporter substrate-binding protein [K01999]
FZ046_19040: branched-chain amino acid ABC transporter permease [K01997]
FZ046_19045: branched-chain amino acid ABC transporter permease [K01998]
FZ046_19050: ABC transporter ATP-binding protein [K01995]
FZ046_19055: ABC transporter ATP-binding protein [K01996]
FZ046_23280: metal ABC transporter substrate-binding protein [K02073]
FZ046_23275: ABC transporter permease [K02072]
FZ046_23270: ATP-binding cassette domain-containing protein [K02071]
FZ046_25445: ABC transporter family substrate-binding protein [K13889]
FZ046_25430: ABC transporter permease [K13890]
FZ046_25435: ABC transporter permease [K13891]
FZ046_25440: ABC transporter ATP-binding protein [K13892]
FZ046_16500: hypothetical protein [K02009]
FZ046_16495: energy-coupling factor ABC transporter permease [K02007]
cbiQ (FZ046_16505): cobalt ECF transporter T component CbiQ [K02008]
FZ046_16510: ABC transporter ATP-binding protein [K02006]
FZ046_22930: energy-coupling factor transporter transmembrane protein EcfT [K16785]
FZ046_06820: energy-coupling factor transporter transmembrane protein EcfT [K16785]
FZ046_04485: ABC transporter permease [K09690]
FZ046_04475: ABC transporter ATP-binding protein [K09691; EC 7.5.2.14]
FZ046_14645: ABC transporter permease [K09811]
ftsE (FZ046_14640): cell division ATP-binding protein FtsE [K09812]
FZ046_25660: ATP-binding cassette domain-containing protein [K14698; EC 7.-.-.-]
FZ046_25655: ABC transporter ATP-binding protein [K14699; EC 7.-.-.-]
FZ046_25500: ABC transporter ATP-binding protein [K18887]
FZ046_18940: ATP-binding cassette domain-containing protein [K16012]
cydD (FZ046_18945): thiol reductant ABC exporter subunit CydD [K16013]
FZ046_19805: ABC transporter ATP-binding protein/permease [K02471]

Compounds on the reference map, across all species
Orthophosphate; L-Glutamate; D-Glucose; Heme; Manganese; Glycine; Zinc cation; L-Alanine; L-Lysine; L-Aspartate; Glutathione; Sulfate; L-Arginine; L-Glutamine; L-Serine; Copper; L-Ornithine; L-Phenylalanine; Urea; Nitrite; Sucrose; sn-Glycerol 3-phosphate; D-Fructose; Oligopeptide; Dipeptide; Choline; Glycerol; Biotin; D-Ribose; L-Leucine; Putrescine; L-Histidine; myo-Inositol; N-Acetyl-D-glucosamine; L-Proline; L-Amino acid; D-Mannose; Cobalt ion; D-Xylose; L-Valine; Cellobiose; L-Threonine; Maltose; Adenosine; Lactose; Nitrate; Taurine; Riboflavin; L-Arabinose; HCO3-; Nickel; Inosine; Uridine; Spermidine; Thiosulfate; Deoxyguanosine; D-Galacturonate; Lipopolysaccharide; Thiamine; Xylitol; Guanosine; Mannitol; L-Isoleucine; 5-Aminolevulinate; Pectate; Cytidine; Carnitine; L-Cystine; Raffinose; Erythritol; Deoxyuridine; Deoxyadenosine; Betaine; D-Sorbitol; D-Methionine; Phospholipid; Deoxycytidine; Choline sulfate; Cyclomaltodextrin; alpha,alpha-Trehalose; Orthophosphoric monoester; Hydroxyproline; Inositol 1-phosphate; 4-Trimethylammoniobutanoate; 4-Amino-5-hydroxymethyl-2-methylpyrimidine; Sodium cation; Cyanate; D-Allose; Phthalate; Xylobiose; Bacitracin; Chitobiose; Nopaline; D-Rhamnose; Xanthosine; Lipoprotein; Maltotriose; Maltodextrin; Oleandomycin; Isomaltotriose; Digalacturonate; 2-Aminoethylphosphonate; Galactose oligosaccharide; Methyl beta-D-galactoside; (E)-4-(Trimethylammonio)but-2-enoate; Octopine; Ciprofloxacin; Melibiose; Deoxyinosine; Vitamin B12; Fe(III)hydroxamate; Fe(III)dicitrate; Fe-enterobactin; Molybdate; Norfloxacin; Capsular polysaccharide; Lipo-oligosaccharide; Teichoic acid; Hemine; Sparfloxacin; Moxifloxacin; Polymyxin B; Colistin sulfate; Fe2+; Fe3+; Alkanesulfonate; Coelichelin; AI-2; Mannopine; Nickel(2+); N-Formyl-4-amino-5-aminomethyl-2-methylpyrimidine; alpha-1,5-L-Arabinobiose; alpha-1,5-L-Arabinotriose; alpha-1,5-L-Arabinotetraose; Aldotetraouronic acid; Tungstate; D-Galactofuranose; S-Methyl-L-cysteine; Maltotetraose
